Bacillus atrophaeus 1942

Carbohydrate-active enzymes of this genome, by CAZy family (locus or protein name [GenBank protein]).
Taxonomy ID: 720555
Lineage: cellular organisms; Bacteria; Bacillati; Bacillota; Bacilli; Caryophanales; Bacillaceae; Bacillus; Bacillus subtilis group; Bacillus atrophaeus
Glycoside Hydrolases (GH) in 40 proteins; GlycosylTransferases (GT) in 48 proteins; Polysaccharide Lyases (PL) in 7 proteins; Carbohydrate Esterases (CE) in 12 proteins; Auxiliary Activitys (AA) in 1 proteins; Carbohydrate-Binding Modules (CBM) in 18 proteins

GH1 (2): BATR1942_17655 [ADP34448.1]; BATR1942_20385 [ADP34992.1]
GH3 (1): BATR1942_19470 [ADP34810.1]
GH4 (4): BATR1942_01695 [ADP31297.1]; BATR1942_11660 [ADP33263.1]; BATR1942_17235 [ADP34366.1]; BATR1942_01150 [ADP31188.1]
GH13 (3): BATR1942_01480 [ADP31254.1]; BATR1942_13480 [ADP33618.1]; BATR1942_20050 [ADP34925.1]
GH13+CBM26 (1): BATR1942_08645 [ADP32662.1]
GH16 (1): BATR1942_06635 [ADP32279.1]
GH18 (3): BATR1942_14995 [ADP33921.1]; BATR1942_06725 [ADP32297.1]; BATR1942_11640 [ADP33259.1]
GH18+CBM5 (1): BATR1942_11645 [ADP33260.1]
GH23 (3): BATR1942_00105 [ADP30981.1]; BATR1942_03430 [ADP31640.1]; BATR1942_08235 [ADP32582.1]
GH30 (1): BATR1942_07115 [ADP32375.1]
GH32 (2): BATR1942_15175 [ADP33954.1]; BATR1942_16915 [ADP34302.1]
GH42 (1): BATR1942_01125 [ADP31183.1]
GH43 (2): BATR1942_12185 [ADP33368.1]; BATR1942_17705 [ADP34458.1]
GH43+CBM6 (1): BATR1942_07120 [ADP32376.1]
GH46 (1): BATR1942_06760 [ADP32304.1]
GH51 (2): BATR1942_12015 [ADP33334.1]; BATR1942_12120 [ADP33355.1]
GH68 (1): BATR1942_15170 [ADP33953.1]
GH73 (2): BATR1942_15775 [ADP34074.1]; BATR1942_13375 [ADP33598.1]
GH105 (2): BATR1942_01085 [ADP31175.1]; BATR1942_12850 [ADP33499.1]
GH171 (1): BATR1942_19465 [ADP34809.1]
GHnc (1): BATR1942_04005 [ADP31755.1]
GT1 (3): BATR1942_00380 [ADP31036.1]; BATR1942_03760 [ADP31706.1]; BATR1942_08380 [ADP32609.1]
GT2 (17): BATR1942_16885 [ADP34296.1]; BATR1942_08610 [ADP32655.1]; BATR1942_04290 [ADP31812.1]; BATR1942_15670 [ADP34053.1]; BATR1942_16850 [ADP34289.1]; BATR1942_20880 [ADP35091.1]; BATR1942_01245 [ADP31207.1]; BATR1942_01275 [ADP31213.1]; BATR1942_01865 [ADP31331.1]; BATR1942_04125 [ADP31779.1]; BATR1942_04425 [ADP31839.1]; BATR1942_14760 [ADP33874.1]; BATR1942_15060 [ADP33934.1]; BATR1942_15070 [ADP33936.1]; BATR1942_15085 [ADP33939.1]; BATR1942_15800 [ADP34079.1]; BATR1942_15750 [ADP34069.1]
GT4 (8): BATR1942_15080 [ADP33938.1]; BATR1942_09095 [ADP32752.1]; BATR1942_10770 [ADP33085.1]; BATR1942_13255 [ADP33575.1]; BATR1942_15090 [ADP33940.1]; BATR1942_15665 [ADP34052.1]; BATR1942_15690 [ADP34057.1]; BATR1942_19695 [ADP34854.1]
GT5 (1): BATR1942_13280 (GlgA) [ADP33580.1]
GT8 (1): BATR1942_17150 [ADP34349.1]
GT26 (2): BATR1942_15765 [ADP34072.1]; BATR1942_19720 (fragment) [ADP34859.1]
GT28 (3): BATR1942_08810 [ADP32695.1]; BATR1942_04400 [ADP31834.1]; BATR1942_05405 (MurG) [ADP32035.1]
GT35 (1): BATR1942_13275 [ADP33579.1]
GT51 (4): BATR1942_16715 [ADP34262.1]; BATR1942_09020 [ADP32737.1]; BATR1942_02680 [ADP31492.1]; BATR1942_13595 [ADP33641.1]
GT119 (4): BATR1942_16975 (fragment) [ADP34314.1]; BATR1942_05400 [ADP32034.1]; BATR1942_16180 [ADP34155.1]; BATR1942_05200 [ADP31994.1]
GT122 (1): BATR1942_15075 [ADP33937.1]
GTnc (3): BATR1942_01250 [ADP31208.1]; BATR1942_01240 [ADP31206.1]; BATR1942_16230 [ADP34165.1]
PL1 (2): BATR1942_01360 [ADP31230.1]; BATR1942_17615 [ADP34440.1]
PL3 (1): BATR1942_15380 [ADP33995.1]
PL9 (1): BATR1942_09560 [ADP32845.1]
PL11 (2): BATR1942_01110 [ADP31180.1]; BATR1942_01115 (possible fragment) [ADP31181.1]
PL26 (1): BATR1942_01130 [ADP31184.1]
CE4 (6): BATR1942_01595 [ADP31277.1]; BATR1942_02455 [ADP31447.1]; BATR1942_19400 [ADP34797.1]; BATR1942_06155 [ADP32185.1]; BATR1942_03710 [ADP31696.1]; BATR1942_11175 [ADP33166.1]
CE7 (1): BATR1942_20230 [ADP34961.1]
CE9 (1): BATR1942_15410 [ADP34001.1]
CE12 (3): BATR1942_01120 [ADP31182.1]; BATR1942_17590 [ADP34435.1]; BATR1942_01095 [ADP31177.1]
CE14 (1): BATR1942_09100 [ADP32753.1]
AA10 (1): BATR1942_08650 [ADP32663.1]
CBM48+GH13 (1): BATR1942_13295 [ADP33583.1]
CBM50 (5): BATR1942_04080 [ADP31770.1]; BATR1942_03870 [ADP31728.1]; BATR1942_07275 [ADP32405.1]; BATR1942_11685 [ADP33268.1]; BATR1942_06720 [ADP32296.1]
CBM50+CBM50 (2): BATR1942_02310 [ADP31418.1]; BATR1942_08285 [ADP32590.1]
CBM50+CBM50+CBM50+CBM50 (1): BATR1942_08375 [ADP32608.1]
CBM50+CBM50+CBM50+CBM50+CBM50 (1): BATR1942_02285 [ADP31413.1]
CBM50+CBM50+GH18 (2): BATR1942_00375 [ADP31035.1]; BATR1942_18690 [ADP34655.1]
CBM63 (1): BATR1942_13165 [ADP33560.1]
CBM68+CBM48+GH13 (1): BATR1942_12770 [ADP33483.1]